# "Co-factor and vitamine metabolism > pantothenate > 3-methyl-2-oxobutanoate hydroxymethyltransferase (KPHMT,PANB)"

Organism: Chlamydomonas reinhardtii
Source: MapMan bin assignment (MapMan 3, JGI v5.5)

Genes assigned to this bin (1):
- CHLRE_12g508550v5 (uncharacterized protein)

Identifier: 18.4.2
Parent bin: Co-factor and vitamine metabolism > pantothenate
